Pathway: Arginine biosynthesis - Thiomicrolovo immobilis
KEGG pathway timm00220
Organism: Thiomicrolovo immobilis (Prokaryotes > Bacteria > Campylobacterota > Thiomicrolovo)
Derived from the reference map by orthology, which does not show that the pathway is active here.
Only part of this genome's gene assignments is listed here.
Class: Metabolism > Amino acid metabolism

Ornithine-ammonia cycle (module M00978, partly present)
(1) Ammonia => L-Glutamine. ATP + L-Glutamate + Ammonia <=> ADP + Orthophosphate + L-Glutamine (R00253, EC 6.3.1.2). Catalysed by glutamine synthetase: glnA (WCX72_02095).
(2) L-Glutamine => Carbamoyl phosphate. 2 ATP + L-Glutamine + HCO3- + H2O <=> 2 ADP + Orthophosphate + L-Glutamate + Carbamoyl phosphate (R00575, EC 6.3.5.5). Catalysed by carbamoyl-phosphate synthase large subunit: carB (WCX72_09390); carbamoyl-phosphate synthase small subunit: carA (WCX72_00900).
(3) Carbamoyl phosphate => L-Citrulline. Carbamoyl phosphate + L-Ornithine <=> Orthophosphate + L-Citrulline (R01398, EC 2.1.3.3). Catalysed by ornithine carbamoyltransferase: argF (WCX72_02965).
(4) L-Citrulline => N-(L-Arginino)succinate. Reaction R01954.
(5) N-(L-Arginino)succinate => L-Arginine. N-(L-Arginino)succinate <=> Fumarate + L-Arginine (R01086, EC 4.3.2.1). Catalysed by argininosuccinate lyase: argH (WCX72_04535).
(6) L-Arginine => CO2 + Ammonia. Reaction R13308.

Further reactions
  N-Acetyl-L-glutamate => N-Acetyl-L-glutamate 5-phosphate. ATP + N-Acetyl-L-glutamate <=> ADP + N-Acetyl-L-glutamate 5-phosphate (R02649, EC 2.7.2.8). Catalysed by acetylglutamate kinase: argB (WCX72_07095).
  N-Acetyl-L-glutamate 5-phosphate => N-Acetyl-L-glutamate 5-semialdehyde. N-Acetyl-L-glutamate 5-semialdehyde + Orthophosphate + NADP+ <=> N-Acetyl-L-glutamate 5-phosphate + NADPH + H+ (R03443, EC 1.2.1.38). Catalysed by N-acetyl-gamma-glutamyl-phosphate reductase: argC (WCX72_10855).
  L-Glutamate <=> Ammonia. L-Glutamate + NAD+ + H2O <=> 2-Oxoglutarate + Ammonia + NADH + H+ (R00243, EC 1.4.1.2). Catalysed by glutamate dehydrogenase: WCX72_12480.
  L-Glutamine => Ammonia. L-Glutamine + H2O <=> L-Glutamate + Ammonia (R00256, EC 3.5.1.2, 6.3.5.5). Catalysed by carbamoyl-phosphate synthase large subunit: carB; carbamoyl-phosphate synthase small subunit: carA; phosphoribosylformylglycinamidine synthase subunit PurQ / glutaminase: purQ (WCX72_08475).
  Urea-1-carboxylate => CO2. Urea-1-carboxylate + H2O <=> 2 CO2 + 2 Ammonia (R00005, EC 3.5.1.54). Catalysed by allophanate hydrolase: atzF (WCX72_05910).
  2-Oxoglutarate => L-Glutamate. L-Aspartate + 2-Oxoglutarate <=> Oxaloacetate + L-Glutamate (R00355, EC 2.6.1.1). Catalysed by aspartate aminotransferase: WCX72_04940.

Modules complete in this genome
  Ornithine biosynthesis, glutamate => ornithine (M00028)
